S-adenosylmethioninamine biosynthesis in Rubritalea squalenifaciens DSM 18772

Class: Amine and polyamine biosynthesis. Proteins placed by automatic annotation (unreviewed entries).

Sub-pathway: S-adenosylmethioninamine from S-adenosyl-L-methionine
Step 1 of 1: adenosylmethionine decarboxylase (EC 4.1.1.50). Genes: speH (SAMN02745181_1213, A0A1M6GMW0), speH (SAMN02745181_1226, A0A1M6GPH7)
  S-adenosyl-L-methionine + H(+) = S-adenosyl 3-(methylsulfanyl)propylamine + CO2 [RHEA:15981]
